One subsystem of EMBL GEMs Nitrosomonas halophila Nm1, a genome-scale metabolic model of Nitrosomonas halophila Nm1: 3 reactions and 1 gene.
The model file names no subsystems; reactions are grouped by the subsystem or pathway that their identifiers have in BiGG, VMH, KEGG or MetaCyc, so a group may be only a fragment of its pathway.

1. 4 hydroxyphenylacetate 3 monooxygenase FADH2, EC 1.14.14.9
   FADH2 + O2 + 4-Hydroxyphenylacetate -> FAD + H2O + 3-4-Dihydroxyphenylacetate  (cytosol)

2. 3 4 dihydroxyphenylacetate 2 3 dioxygenase, EC 1.13.11.15
   O2 + 3-4-Dihydroxyphenylacetate -> H+ + 2-Hydroxy-5-carboxymethylmuconate-Semialdehyde  (cytosol)
   Genes: WP_090413849.1

3. 5 carboxymethyl 2 hydroxymuconate delta isomerase, EC 5.3.3.10
   5-Carboxymethyl-2-hydroxymuconate -> 5-Carboxy-2-oxohept-3-enedioate  (cytosol)

Subsystem: 4 hydroxyphenylacetate catabolism